A KEGG organism pathway
Organism: Clostridium sporogenes (Prokaryotes > Bacteria > Clostridia > Clostridium)
The steps and any description are KEGG's general ones. This genome's genes are matched to them by orthology.

Interactions and regulation (reference wiring, genes placed by orthology):
* luxS is linked to R-THMF (relation type not given).
* spaK/resE3/CLSPO_c07440 [nisK] activates spaR1/spaR2/saeR by phosphorylation.
* spaR1/spaR2/saeR induces expression of spaK/resE3/CLSPO_c07440 [nisK], spaR1/spaR2/saeR, srtF, CLSPO_c16260 [nisE] and CLSPO_c16270 [nisG].

Genes:
* luxS (CLSPO_c07600): S-ribosylhomocysteine lyase LuxS [K07173; EC 4.4.1.21]
* hfq (CLSPO_c17870): RNA-binding protein Hfq [K03666]
* CLSPO_c22110: phenazine biosynthesis protein, PhzF family [K06998; EC 5.3.3.17]
* kdpE (CLSPO_c16330): transcriptional regulatory protein KdpE [K07667]
* gadB1 (CLSPO_c19090): glutamate decarboxylase GadB [K01580; EC 4.1.1.15]
* gadB2 (CLSPO_c32160): glutamate decarboxylase GadB [K01580; EC 4.1.1.15]
* CLSPO_c03730: amino acid permease family protein [K20265]
* CLSPO_c25680: amino acid permease family protein [K20265]
* CLSPO_c11160: ABC-type transport system, periplasmic component [K02055]
* CLSPO_c11180: ABC-type spermidine/putrescine transport system, permease component II [K02053]
* CLSPO_c11170: ABC-type sulfate transport system, permease component [K02054]
* CLSPO_c11190: ABC-type spermidine/putrescine transport system, ATPase component [K02052]
* braC (CLSPO_c04870): leucine-, isoleucine-, valine-, threonine-, and alanine-binding protein BraC [K01999]
* livH (CLSPO_c04880): high-affinity branched-chain amino acid transport system permease protein LivH [K01997]
* CLSPO_c04890: putative high-affinity branched-chain amino acid ABC transporter permease [K01998]
* livG (CLSPO_c04900): high-affinity branched-chain amino acid transport ATP-binding protein LivG [K01995]
* livF (CLSPO_c04910): high-affinity branched-chain amino acid transport ATP-binding protein LivF [K01996]
* CLSPO_c13610: Crp/Fnr family transcriptional regulator [K10914]
* ribD (CLSPO_c29370): riboflavin biosynthesis protein RibD [K11752; EC 3.5.4.26, 1.1.1.193]
* CLSPO_c15840: hypothetical protein [K09936]
* CLSPO_c37730: hypothetical protein [K09936]
* CLSPO_c03620: hypothetical protein [K07800]
* CLSPO_c03690: cyclic lactone autoinducer [K07800]
* CLSPO_c10100: cyclic lactone autoinducer peptide [K07800]
* CLSPO_c03610: putative AgrB-like protein 2 [K07813]
* CLSPO_c03680: accessory regulator B [K07813]
* CLSPO_c10110: accessory protein regulator protein B [K07813]
* oppA1 (CLSPO_c32550): oligopeptide-binding protein OppA [K15580]
* oppA2 (CLSPO_c33860): oligopeptide-binding protein OppA [K15580]
* oppB (CLSPO_c32540): oligopeptide transport system permease protein OppB [K15581]
* dppC2 (CLSPO_c32530): dipeptide transport system permease protein DppC [K15582]
* oppD (CLSPO_c32520): oligopeptide transport ATP-binding protein OppD [K15583]
* CLSPO_c32510: oligopeptide/dipeptide ABC transporter, ATP-binding protein [K10823]
* lagD (CLSPO_c01740): lactococcin-G-processing and transport ATP-binding protein LagD [K20344]
* CLSPO_c01750: putative bacteriocin ABC transporter, bacteriocin-binding protein [K20345]
* hbpA3 (CLSPO_c08160): heme-binding protein A [K02035]
* CLSPO_c12430: ABC-type dipeptide transport system, periplasmic component [K02035]
* CLSPO_c13930: ABC-type dipeptide transport system, periplasmic component [K02035]
* hbpA1 (CLSPO_c17410): heme-binding protein A [K02035]
* CLSPO_c06680: putative peptide transport system permease protein [K02033]
* CLSPO_c12420: ABC-type dipeptide/oligopeptide/nickel transport system, permease component [K02033]
* CLSPO_c13940: ABC-type dipeptide/oligopeptide/nickel transport system, permease component [K02033]
* dppB (CLSPO_c17420): dipeptide transport system permease protein DppB [K02033]
* gsiD (CLSPO_c06670): glutathione transport system permease protein GsiD [K02034]
* CLSPO_c12410: ABC-type dipeptide/oligopeptide/nickel transport system, permease component [K02034]
* CLSPO_c13950: ABC-type dipeptide/oligopeptide/nickel transport system, permease component [K02034]
* dppC1 (CLSPO_c17430): dipeptide transport system permease protein DppC [K02034]
* dppD (CLSPO_c06660): dipeptide transport ATP-binding protein DppD [K02031]
* CLSPO_c13960: ABC-type dipeptide/oligopeptide/nickel transport system, ATPase component [K02031]
* gsiA2 (CLSPO_c17440): glutathione import ATP-binding protein GsiA [K02031, K02032]
* gsiA1 (CLSPO_c06650): glutathione import ATP-binding protein GsiA [K02032]
* CLSPO_c38400: membrane protein insertase, YidC/Oxa1 family [K03217]
* secE (CLSPO_c36570): protein translocase subunit SecE [K03073]
* secG (CLSPO_c02630): preprotein translocase, SecG subunit [K03075]
* secY (CLSPO_c36230): protein translocase subunit SecY [K03076]
* CLSPO_c31610: protein translocase subunit YajC [K03210]
* secA (CLSPO_c02060): protein translocase subunit SecA [K03070; EC 7.4.2.8]
* ftsY (CLSPO_c25490): signal recognition particle receptor FtsY [K03110]
* ffh (CLSPO_c25470): signal recognition particle protein Ffh [K03106; EC 3.6.5.4]
* spo0A (CLSPO_c18650): stage 0 sporulation protein A [K07699]
* CLSPO_c27100: putative phospholipase C [K01114; EC 3.1.4.3]
* CLSPO_c07440: putative two-component sensor histidine kinase [K20487; EC 2.7.13.3]
* spaK (CLSPO_c16290): sensor histidine kinase SpaK [K20487; EC 2.7.13.3]
* resE3 (CLSPO_c19220): sensor histidine kinase ResE [K20487; EC 2.7.13.3]
* spaR1 (CLSPO_c07430): transcriptional regulatory protein SpaR [K20488]
* spaR2 (CLSPO_c16280): transcriptional regulatory protein SpaR [K20488]
* saeR (CLSPO_c19230): response regulator SaeR [K20488]
* srtF (CLSPO_c16250): lantibiotic transport ATP-binding protein SrtF [K20490]
* CLSPO_c16260: antibiotic ABC transporter, permease protein [K20491]
* CLSPO_c16270: putative lantibiotic ABC transporter permease [K20492]

The pathway described above: Quorum sensing - Clostridium sporogenes
KEGG pathway cld02024
Class: Cellular Processes > Cellular community - prokaryotes

Quorum sensing (QS) is a regulatory system that allows bacteria to share information about cell density and adjust gene expression accordingly. All QS bacteria produce and release chemical signal molecules called autoinducers (AIs) that increase in concentration as a function of cell density. The most commonly studied AIs belong to one of the following three categories: acylated homoserine lactones, also referred to as AI-1, used by Gram-negative bacteria; peptide signals, used by Gram-positive bacteria; and AI-2, used by both Gram-negative and Gram-positive bacteria. QS can be divided into at least 4 steps: production of AIs by the bacterial cell; release of AIs, either actively or passively, into the surrounding environment; recognition of AIs by specific receptors; and leading to changes in gene regulation once they exceed a threshold concentration. The processes controlled by QS include virulence, competence, conjugation, antibiotic production, motility, sporulation, and biofilm formation.
